A KEGG organism pathway
Organism: Sphaerochaeta pleomorpha (Prokaryotes > Bacteria > Spirochaetota > Sphaerochaeta)
Genes are placed on KEGG's reference pathway by orthology. The organism may not use every step.

Reactions:
* L-Methionine => S-Adenosyl-L-methionine. Orthophosphate + Diphosphate + S-Adenosyl-L-methionine <=> ATP + L-Methionine + H2O (R00177, EC 2.5.1.6). Catalysed by S-adenosylmethionine synthetase: SpiGrapes_1911, SpiGrapes_2840.
* cis-beta-D-Glucosyl-2-hydroxycinnamate => cis-2-Hydroxycinnamate. cis-beta-D-Glucosyl-2-hydroxycinnamate + H2O <=> cis-2-Hydroxycinnamate + D-Glucose (R04998, EC 3.2.1.21). Catalysed by beta-glucosidase: SpiGrapes_1223, SpiGrapes_1696; beta-glucosidase: SpiGrapes_0702.
* 3-Dehydroshikimate => 3,5-Dehydroshikimate. 3-Dehydroshikimate + NADP+ <=> 3,5-Dehydroshikimate + NADPH + H+ (R12885, EC 1.1.1.25). Catalysed by 3-dehydroquinate dehydratase / shikimate dehydrogenase: SpiGrapes_0640.

Name of this pathway: Biosynthesis of various plant secondary metabolites - Sphaerochaeta pleomorpha
KEGG pathway sgp00999
Class: Metabolism > Biosynthesis of other secondary metabolites
